# RNA degradation - Paucilactobacillus oligofermentans
KEGG pathway lol03018
Organism: Paucilactobacillus oligofermentans (Prokaryotes > Bacteria > Bacilli > Paucilactobacillus)
Derived from the reference map by orthology, which does not show that the pathway is active here.
Class: Genetic Information Processing > Folding, sorting and degradation

Genes:
* LACOL_1368: Enolase [K01689; EC 4.2.1.11]
* LACOL_1365: Ribonuclease R [K12573; EC 3.1.13.1]
* srmB (LACOL_1522): DEAD box ATP-dependent RNA helicase SrmB [K05592; EC 5.6.2.7]
* recQ (LACOL_0957): Putative ATP-dependent DNA helicase RecQ [K03654; EC 5.6.2.4]
* LACOL_1259: Ribonuclease Y rny [K18682; EC 3.1.-.-]
* LACOL_0461: Ribonuclease J 1 [K12574; EC 3.1.-.-]
* LACOL_1133: Ribonuclease J 2 [K12574; EC 3.1.-.-]
* dnaK (LACOL_1051): Chaperone protein DnaK [K04043]
* LACOL_1405: Chaperone GroEL [K04077; EC 5.6.1.7]
